One subsystem of Corynebacterium-Pseudopelargi (paromita98/RECONSTRUCTION-OF-GENOME-SCALE-METABOLIC-MODEL), a genome-scale metabolic model of Corynebacterium pseudopelargi: 35 reactions and 6 genes.

- ATP + Acetyl-CoA + H2CO3 -> Phosphate + H+ + ADP + Malonyl-CoA in the cytosol. Acetyl-CoA:carbon-dioxide ligase (ADP-forming) (EC 6.4.1.2), encoded by NZ_CP033898_1_1696563_1698044 and (NZ_CP033898_1_1764910_1763381 or NZ_CP033898_1_1833283_1834869 or NZ_CP033898_1_1838820_1840445 or NZ_CP033898_1_191971_193509). KEGG R00742; MetaNetX MNXR95219.
- Malonyl-CoA + ACP -> CoA + Malonyl-acyl-carrierprotein- in the cytosol. Malonyl-CoA:[acyl-carrier-protein] S-malonyltransferase (EC 2.3.1.85, 2.3.1.86), encoded by NZ_CP033898_1_502691_511651. KEGG R01626; MetaNetX MNXR101421.
- H+ + Octanoyl-ACP + Malonyl-acyl-carrierprotein- -> CO2 + 3-oxodecanoyl-acp + ACP in the cytosol. Octanoyl-[acyl-carrier protein]:malonyl-[acyl-carrier-protein] C-acyltransferase (decarboxylating) (EC 2.3.1.85, 2.3.1.86), encoded by NZ_CP033898_1_502691_511651. KEGG R04960; MetaNetX MNXR109251.
- H+ + NADPH + 3-oxodecanoyl-acp -> NADP + (R)-3-Hydroxydecanoyl-[acyl-carrier protein] in the cytosol. (3R)-3-Hydroxydecanoyl-[acyl-carrier-protein]:NADP+ oxidoreductase (EC 2.3.1.85, 2.3.1.86), encoded by NZ_CP033898_1_502691_511651. KEGG R04534; MetaNetX MNXR94941.
- (R)-3-Hydroxydecanoyl-[acyl-carrier protein] <-> H2O + (2E)-Decenoyl-[acp] in the cytosol. (3R)-3-Hydroxybutanoyl-[acyl-carrier-protein] hydro-lyase (EC 2.3.1.85, 2.3.1.86), encoded by NZ_CP033898_1_502691_511651. KEGG R04535; MetaNetX MNXR94876.
- H+ + NADH + (2E)-Decenoyl-[acp] -> NAD + Decanoyl-ACP in the cytosol. Decanoyl-[acyl-carrier protein]:malonyl-CoA C-acyltransferase(decarboxylating, oxoacyl- and enoyl-reducing) (EC 2.3.1.85, 2.3.1.86), encoded by NZ_CP033898_1_502691_511651. KEGG R04961; MetaNetX MNXR109252.
- H+ + Decanoyl-ACP + Malonyl-acyl-carrierprotein- -> CO2 + 3-oxododecanoyl-acp + ACP in the cytosol. Decanoyl-[acyl-carrier protein]:malonyl-[acyl-carrier-protein] C-acyltransferase (decarboxylating) (EC 2.3.1.85, 2.3.1.86), encoded by NZ_CP033898_1_502691_511651. KEGG R04963; MetaNetX MNXR109254.
- NADP + D-3-Hydroxydodecanoyl-[acp] <-> H+ + NADPH + 3-oxododecanoyl-acp in the cytosol. (3R)-3-Hydroxydodecanoyl-[acyl-carrier-protein]:NADP+ oxidoreductase (EC 2.3.1.85, 2.3.1.86), encoded by NZ_CP033898_1_502691_511651. KEGG R04964; MetaNetX MNXR94942.
- Acetyl-CoA + ACP <-> CoA + Acetyl-ACP in the cytosol. acetyl-CoA:[acyl-carrier-protein] S-acetyltransferase (EC 2.3.1.38), encoded by NZ_CP033898_1_502691_511651. KEGG R01624; MetaNetX MNXR95376.
- H+ + Malonyl-acyl-carrierprotein- + Acetyl-ACP -> CO2 + Acetoacetyl-ACP + ACP in the cytosol. Acyl-[acyl-carrier-protein]:malonyl-[acyl-carrier-protein] C-acyltransferase (decarboxylating) (EC 2.3.1.85, 2.3.1.86), encoded by NZ_CP033898_1_502691_511651. KEGG R04355; MetaNetX MNXR100912.
- NADP + (R)-3-Hydroxybutanoyl-[acyl-carrier protein] <-> H+ + NADPH + Acetoacetyl-ACP in the cytosol. (3R)-3-Hydroxybutanoyl-[acyl-carrier protein]:NADP+ oxidoreductase (EC 2.3.1.85, 2.3.1.86), encoded by NZ_CP033898_1_502691_511651. KEGG R04533; MetaNetX MNXR94951.
- H+ + NADPH + (2E)-Decenoyl-[acp] -> NADP + Decanoyl-ACP in the cytosol. Decanoyl-[acyl-carrier protein]:malonyl-CoA C-acyltransferase(decarboxylating, oxoacyl- and enoyl-reducing and thioester-hydrolysing) (EC 2.3.1.86, 2.3.1.85), encoded by NZ_CP033898_1_502691_511651. KEGG R04962; MetaNetX MNXR109253.
- H+ + Myristoyl-ACP + Malonyl-acyl-carrierprotein- -> CO2 + 3-oxohexadecanoyl-acp + ACP in the cytosol. Tetradecanoyl-[acyl-carrier protein]:malonyl-[acyl-carrier-protein] C-acyltransferase (decarboxylating) (EC 2.3.1.85, 2.3.1.86), encoded by NZ_CP033898_1_502691_511651. KEGG R04968; MetaNetX MNXR109257.
- NADP + R-3-hydroxypalmitoyl-acyl-carrierprotein- <-> H+ + NADPH + 3-oxohexadecanoyl-acp in the cytosol. (3R)-3-Hydroxypalmitoyl-[acyl-carrier-protein]:NADP+ oxidoreductase (EC 2.3.1.85, 2.3.1.86), encoded by NZ_CP033898_1_502691_511651. KEGG R04543; MetaNetX MNXR94946.
- H+ + Dodecanoyl-ACP + Malonyl-acyl-carrierprotein- -> CO2 + 3-oxotetradecanoyl-acp + ACP in the cytosol. dodecanoyl-[acyl-carrier-protein]:malonyl-[acyl-carrier-protein] C-acyltransferase (decarboxylating) (EC 2.3.1.85, 2.3.1.86), encoded by NZ_CP033898_1_502691_511651. KEGG R04726; MetaNetX MNXR109082.
- NADP + HMA <-> H+ + NADPH + 3-oxotetradecanoyl-acp in the cytosol. (3R)-3-Hydroxytetradecanoyl-[acyl-carrier-protein]:NADP+ oxidoreductase (EC 2.3.1.85, 2.3.1.86), encoded by NZ_CP033898_1_502691_511651. KEGG R04566; MetaNetX MNXR94944.
- H+ + Butyryl-ACP + Malonyl-acyl-carrierprotein- -> CO2 + 3-Oxohexanoyl-[acp] + ACP in the cytosol. butyryl-[acyl-carrier protein]:malonyl-[acyl-carrier-protein] C-acyltransferase (decarboxylating) (EC 2.3.1.85, 2.3.1.86), encoded by NZ_CP033898_1_502691_511651. KEGG R04952; MetaNetX MNXR109245.
- NADP + D-3-Hydroxyhexanoyl-[acp] <-> H+ + NADPH + 3-Oxohexanoyl-[acp] in the cytosol. (3R)-3-Hydroxyhexanoyl-[acyl-carrier-protein]:NADP+ oxidoreductase (EC 2.3.1.85, 2.3.1.86), encoded by NZ_CP033898_1_502691_511651. KEGG R04953; MetaNetX MNXR94952.
- H+ + Hexanoyl-ACP + Malonyl-acyl-carrierprotein- -> CO2 + 3-oxooctanoyl-acp + ACP in the cytosol. hexanoyl-[acyl-carrier protein]:malonyl-[acyl-carrier-protein] C-acyltransferase (decarboxylating) (EC 2.3.1.85, 2.3.1.86), encoded by NZ_CP033898_1_502691_511651. KEGG R04957; MetaNetX MNXR109248.
- NADP + (R)-3-Hydroxyoctanoyl-[acyl-carrier protein] <-> H+ + NADPH + 3-oxooctanoyl-acp in the cytosol. (3R)-3-Hydroxyoctanoyl-[acyl-carrier-protein]:NADP+ oxidoreductase (EC 2.3.1.85, 2.3.1.86), encoded by NZ_CP033898_1_502691_511651. KEGG R04536; MetaNetX MNXR94953.
- H+ + NADH + But-2-enoyl-[acyl-carrier protein] -> NAD + Butyryl-ACP in the cytosol. Butyryl-[acyl-carrier protein]:malonyl-CoA C-acyltransferase(decarboxylating, oxoacyl- and enoyl-reducing) (EC 2.3.1.85, 2.3.1.86), encoded by NZ_CP033898_1_502691_511651. KEGG R04429; MetaNetX MNXR108883.
- H+ + NADH + (2E)-Dodecenoyl-[acp] -> NAD + Dodecanoyl-ACP in the cytosol. Dodecanoyl-[acyl-carrier protein]:malonyl-CoA C-acyltransferase(decarboxylating, oxoacyl- and enoyl-reducing) (EC 2.3.1.85, 2.3.1.86), encoded by NZ_CP033898_1_502691_511651. KEGG R04724; MetaNetX MNXR109080.
- D-3-Hydroxyhexanoyl-[acp] <-> H2O + (2E)-Hexenoyl-[acp] in the cytosol. (3R)-3-Hydroxybutanoyl-[acyl-carrier-protein] hydro-lyase (EC 2.3.1.85, 2.3.1.86), encoded by NZ_CP033898_1_502691_511651. KEGG R04954; MetaNetX MNXR94887.
- H+ + NADH + (2E)-Hexenoyl-[acp] -> NAD + Hexanoyl-ACP in the cytosol. Hexanoyl-[acyl-carrier protein]:malonyl-CoA C-acyltransferase(decarboxylating, oxoacyl- and enoyl-reducing) (EC 2.3.1.85, 2.3.1.86), encoded by NZ_CP033898_1_502691_511651. KEGG R04955; MetaNetX MNXR109246.
- H+ + NADPH + (2E)-Hexenoyl-[acp] -> NADP + Hexanoyl-ACP in the cytosol. Hexanoyl-[acyl-carrier protein]:oxoacyl- and enoyl-reducing and thioester-hydrolysing) (EC 2.3.1.86, 2.3.1.85), encoded by NZ_CP033898_1_502691_511651. KEGG R04956; MetaNetX MNXR109247.
- R-3-hydroxypalmitoyl-acyl-carrierprotein- <-> H2O + (2E)-Hexadecenoyl-[acp] in the cytosol. (3R)-3-Hydroxypalmitoyl-[acyl-carrier-protein] hydro-lyase (EC 2.3.1.85, 2.3.1.86), encoded by NZ_CP033898_1_502691_511651. KEGG R04544; MetaNetX MNXR94881.
- H+ + NADH + (2E)-Hexadecenoyl-[acp] -> NAD + hexadecanoyl-acp in the cytosol. Hexadecanoyl-[acyl-carrier protein]:malonyl-CoA C-acyltransferase(decarboxylating, oxoacyl- and enoyl-reducing) (EC 2.3.1.85, 2.3.1.86), encoded by NZ_CP033898_1_502691_511651. KEGG R04969; MetaNetX MNXR109258.
- H+ + NADPH + (2E)-Hexadecenoyl-[acp] -> NADP + hexadecanoyl-acp in the cytosol. Hexadecanoyl-[acyl-carrier protein:malonyl-CoA C-acyltransferase(decarboxylating, oxoacyl- and enoyl-reducing and thioester-hydrolysing) (EC 2.3.1.86, 2.3.1.85), encoded by NZ_CP033898_1_502691_511651. KEGG R04970; MetaNetX MNXR109259.
- (R)-3-Hydroxyoctanoyl-[acyl-carrier protein] -> H2O + (2E)-Octenoyl-[acp] in the cytosol. (3R)-3-Hydroxybutanoyl-[acyl-carrier-protein] hydro-lyase (EC 2.3.1.85, 2.3.1.86), encoded by NZ_CP033898_1_502691_511651. KEGG R04537; MetaNetX MNXR94888.
- H+ + NADH + (2E)-Octenoyl-[acp] -> NAD + Octanoyl-ACP in the cytosol. Octanoyl-[acyl-carrier protein]:malonyl-CoA C-acyltransferase(decarboxylating, oxoacyl- and enoyl-reducing) (EC 2.3.1.85, 2.3.1.86), encoded by NZ_CP033898_1_502691_511651. KEGG R04958; MetaNetX MNXR109249.
- H+ + NADPH + (2E)-Octenoyl-[acp] -> NADP + Octanoyl-ACP in the cytosol. Octanoyl-[acyl-carrier protein]:malonyl-CoA C-acyltransferase(decarboxylating, oxoacyl- and enoyl-reducing and thioester-hydrolysing) (EC 2.3.1.86, 2.3.1.85), encoded by NZ_CP033898_1_502691_511651. KEGG R04959; MetaNetX MNXR109250.
- HMA <-> H2O + (2E)-Tetradecenoyl-[acp] in the cytosol. (3R)-3-Hydroxypalmitoyl-[acyl-carrier-protein] hydro-lyase (EC 2.3.1.85, 2.3.1.86), encoded by NZ_CP033898_1_502691_511651. KEGG R04568; MetaNetX MNXR94879.
- H+ + NADH + (2E)-Tetradecenoyl-[acp] -> NAD + Myristoyl-ACP in the cytosol. Tetradecanoyl-[acyl-carrier protein]:malonyl-CoA C-acyltransferase(decarboxylating, oxoacyl- and enoyl-reducing) (EC 2.3.1.85, 2.3.1.86), encoded by NZ_CP033898_1_502691_511651. KEGG R04966; MetaNetX MNXR109255.
- H+ + NADPH + (2E)-Tetradecenoyl-[acp] -> NADP + Myristoyl-ACP in the cytosol. Tetradecanoyl-[acyl-carrier protein]:malonyl-CoA C-acyltransferase(decarboxylating, oxoacyl- and enoyl-reducing and thioester-hydrolysing) (EC 2.3.1.86, 2.3.1.85), encoded by NZ_CP033898_1_502691_511651. KEGG R04967; MetaNetX MNXR109256.
- H+ + NADPH + (2E)-Dodecenoyl-[acp] -> NADP + Dodecanoyl-ACP in the cytosol. Dodecanoyl-[acyl-carrier protein]: malonyl-CoA C-acyltransferase(decarboxylating, oxoacyl- and enoyl-reducing and thioester-hydrolysing) (EC 2.3.1.86, 2.3.1.85), encoded by NZ_CP033898_1_502691_511651. KEGG R04725; MetaNetX MNXR109081.

Genes: NZ_CP033898_1_1696563_1698044, NZ_CP033898_1_1764910_1763381, NZ_CP033898_1_1833283_1834869, NZ_CP033898_1_1838820_1840445, NZ_CP033898_1_191971_193509, NZ_CP033898_1_502691_511651

Subsystem: fatty acid biosynthesis initiation (type I)